AMP biosynthesis via salvage pathway in Microbacterium radiodurans

Class: Purine metabolism. Proteins placed by automatic annotation (unreviewed entries).

Sub-pathway: AMP from ADP
Step 1 of 1: adenylate kinase (EC 2.7.4.3). Genes: adk (F6B42_00205, A0A5J5IUV8)
  AMP + ATP = 2 ADP [RHEA:12973]

Sub-pathway: AMP from adenine
Step 1 of 1: adenine phosphoribosyltransferase (EC 2.4.2.7). Genes: apt (F6B42_02425, A0A5J5IW49)
  AMP + diphosphate = 5-phospho-alpha-D-ribose 1-diphosphate + adenine [RHEA:16609]
